A KEGG organism pathway
Organism: Roseomonas fluvialis (Prokaryotes > Bacteria > Alphaproteobacteria > Roseomonas)
The steps and any description are KEGG's general ones. This genome's genes are matched to them by orthology.
Only part of this genome's gene assignments is listed here.

Reactions
- 2-Hydroxy-2,4-pentadienoate => 4-Hydroxy-2-oxopentanoate. 2-Hydroxy-2,4-pentadienoate + H2O <=> 4-Hydroxy-2-oxopentanoate (R02601, EC 4.2.1.80). Catalysed by 2-keto-4-pentenoate hydratase: Rmf_35610.

Name of this pathway: Dioxin degradation - Roseomonas fluvialis
KEGG pathway rfl00621
Class: Metabolism > Xenobiotics biodegradation and metabolism
